# Lipid metabolism > sphingolipid biosynthesis > serine C-palmitoyltransferase complex > catalytic subunit LCB2

Organism: Malus domestica
Source: MapMan bin assignment (PLAZA 5.0)

Genes assigned to this bin (2):
- MD17G1008800
- MD09G1004800

Identifier: 5.4.1.2
Parent bin: Lipid metabolism > sphingolipid biosynthesis > serine C-palmitoyltransferase complex
